One subsystem of AGORA2 Helicobacter canadensis MIT 98 5491, a genome-scale metabolic model of Helicobacter canadensis MIT 98 5491, version 2.01: 120 reactions and 11 genes.
Reactions are grouped by the subsystem they have in other AGORA2 strains.

- 2-methylpropionyl-ACP,isobutyryl-ACP + proton + Malonyl-[acyl-carrier protein] → 4-methyl-3-oxo-pentanoyl-ACP + acyl carrier protein + Carbon dioxide in the cytoplasm. 2-methylpropionyl-ACPmalonyl-[acyl-carrier-protein] C-acyltransferase (decarboxylating) (EC 2.3.1.41), encoded by 537970.15.peg.115 and 537970.15.peg.66. MetaNetX MNXR47568.
- 4-methyl-3-oxo-pentanoyl-ACP + proton + Nicotinamide adenine dinucleotide phosphate - reduced ⇌ 4-methyl-3-hydroxy-pentanoyl-ACP + Nicotinamide adenine dinucleotide phosphate in the cytoplasm. 4-methyl-3-oxo-pentanoyl-ACPNADP+ oxidoreductase (EC 1.1.1.100), encoded by 537970.15.peg.167 or 537970.15.peg.665 or 537970.15.peg.68 or 537970.15.peg.1482. MetaNetX MNXR27684.
- 4-methyl-3-hydroxy-pentanoyl-ACP → 4-methyl-trans-pent-2-enoyl-ACP + Water in the cytoplasm. 4-methyl-3-hydroxy-pentanoyl-ACP hydro-lyase (EC 4.2.1.59), encoded by 537970.15.peg.255. MetaNetX MNXR27685.
- 4-methyl-trans-pent-2-enoyl-ACP + proton + Nicotinamide adenine dinucleotide - reduced → 4-methyl-pentanoyl-ACP + Nicotinamide adenine dinucleotide in the cytoplasm. 4-methyl-trans-pent-2-enoyl-ACPNAD+ oxidoreductase (A-specific) (EC 1.3.1.9), encoded by 537970.15.peg.481. MetaNetX MNXR27719.
- 4-methyl-pentanoyl-ACP + proton + Malonyl-[acyl-carrier protein] → 6-methyl-3-oxo-heptanoyl-ACP + acyl carrier protein + Carbon dioxide in the cytoplasm. 4-methyl-pentanoyl-ACPmalonyl-[acyl-carrier-protein] C-acyltransferase (decarboxylating) (EC 2.3.1.41), encoded by 537970.15.peg.115 and 537970.15.peg.66. MetaNetX MNXR47569.
- 6-methyl-3-oxo-heptanoyl-ACP + proton + Nicotinamide adenine dinucleotide phosphate - reduced ⇌ 6-methyl-3-hydroxy-heptanoyl-ACP + Nicotinamide adenine dinucleotide phosphate in the cytoplasm. 6-methyl-3-oxo-heptanoyl-ACPNADP+ oxidoreductase (EC 1.1.1.100), encoded by 537970.15.peg.167 or 537970.15.peg.665 or 537970.15.peg.68 or 537970.15.peg.1482. MetaNetX MNXR27688.
- 6-methyl-3-hydroxy-heptanoyl-ACP → 6-methyl-trans-hept-2-enoyl-ACP + Water in the cytoplasm. 6-methyl-3-hydroxy-heptanoyl-ACP hydro-lyase (EC 4.2.1.59), encoded by 537970.15.peg.255. MetaNetX MNXR27689.
- 6-methyl-trans-hept-2-enoyl-ACP + proton + Nicotinamide adenine dinucleotide - reduced → 6-methyl-heptanoyl-ACP + Nicotinamide adenine dinucleotide in the cytoplasm. 6-methyl-trans-hept-2-enoyl-ACPNAD+ oxidoreductase (A-specific) (EC 1.3.1.9), encoded by 537970.15.peg.481. MetaNetX MNXR27720.
- 6-methyl-heptanoyl-ACP + proton + Malonyl-[acyl-carrier protein] → 8-methyl-3-oxo-nonanoyl-ACP + acyl carrier protein + Carbon dioxide in the cytoplasm. 6-methyl-heptanoyl-ACPmalonyl-[acyl-carrier-protein] C-acyltransferase (decarboxylating) (EC 2.3.1.41), encoded by 537970.15.peg.115 and 537970.15.peg.66. MetaNetX MNXR47570.
- 8-methyl-3-oxo-nonanoyl-ACP + proton + Nicotinamide adenine dinucleotide phosphate - reduced ⇌ 8-methyl-3-hydroxy-nonanoyl-ACP + Nicotinamide adenine dinucleotide phosphate in the cytoplasm. 8-methyl-3-oxo-nonanoyl-ACPNADP+ oxidoreductase (EC 1.1.1.100), encoded by 537970.15.peg.167 or 537970.15.peg.665 or 537970.15.peg.68 or 537970.15.peg.1482. MetaNetX MNXR27692.
- 8-methyl-3-hydroxy-nonanoyl-ACP → 8-methyl-trans-non-2-enoyl-ACP + Water in the cytoplasm. 8-methyl-3-hydroxy-nonanoyl-ACP hydro-lyase (EC 4.2.1.59), encoded by 537970.15.peg.255. MetaNetX MNXR27693.
- 8-methyl-trans-non-2-enoyl-ACP + proton + Nicotinamide adenine dinucleotide - reduced → 8-methyl-nonanoyl-ACP + Nicotinamide adenine dinucleotide in the cytoplasm. 8-methyl-trans-non-2-enoyl-ACPNAD+ oxidoreductase (A-specific) (EC 1.3.1.9), encoded by 537970.15.peg.481. MetaNetX MNXR27721.
- 8-methyl-nonanoyl-ACP + proton + Malonyl-[acyl-carrier protein] → 10-methyl-3-oxo-undecanoyl-ACP + acyl carrier protein + Carbon dioxide in the cytoplasm. 8-methyl-nonanoyl-ACPmalonyl-[acyl-carrier-protein] C-acyltransferase (decarboxylating) (EC 2.3.1.41), encoded by 537970.15.peg.115 and 537970.15.peg.66. MetaNetX MNXR47571.
- 10-methyl-3-oxo-undecanoyl-ACP + proton + Nicotinamide adenine dinucleotide phosphate - reduced ⇌ 10-methyl-3-hydroxy-undecanoyl-ACP + Nicotinamide adenine dinucleotide phosphate in the cytoplasm. 10-methyl-3-oxo-undecanoyl-ACPNADP+ oxidoreductase (EC 1.1.1.100), encoded by 537970.15.peg.167 or 537970.15.peg.665 or 537970.15.peg.68 or 537970.15.peg.1482. MetaNetX MNXR27696.
- 10-methyl-3-hydroxy-undecanoyl-ACP → 10-methyl-trans-undec-2-enoyl-ACP + Water in the cytoplasm. 10-methyl-3-hydroxy-undecanoyl-ACP hydro-lyase (EC 4.2.1.59), encoded by 537970.15.peg.255. MetaNetX MNXR27697.
- 10-methyl-trans-undec-2-enoyl-ACP + proton + Nicotinamide adenine dinucleotide - reduced → 10-methyl-undecanoyl-ACP + Nicotinamide adenine dinucleotide in the cytoplasm. 10-methyl-trans-undec-2-enoyl-ACPNAD+ oxidoreductase (A-specific) (EC 1.3.1.9), encoded by 537970.15.peg.481. MetaNetX MNXR27722.
- 10-methyl-undecanoyl-ACP + proton + Malonyl-[acyl-carrier protein] → 12-methyl-3-oxo-tridecanoyl-ACP + acyl carrier protein + Carbon dioxide in the cytoplasm. 10-methyl-undecanoyl-ACPmalonyl-[acyl-carrier-protein] C-acyltransferase (decarboxylating) (EC 2.3.1.41), encoded by 537970.15.peg.115 and 537970.15.peg.66. MetaNetX MNXR47572.
- 12-methyl-3-oxo-tridecanoyl-ACP + proton + Nicotinamide adenine dinucleotide phosphate - reduced ⇌ 12-methyl-3-hydroxy-tridecanoyl-ACP + Nicotinamide adenine dinucleotide phosphate in the cytoplasm. 12-methyl-3-oxo-tridecanoyl-ACPNADP+ oxidoreductase (EC 1.1.1.100), encoded by 537970.15.peg.167 or 537970.15.peg.665 or 537970.15.peg.68 or 537970.15.peg.1482. MetaNetX MNXR27700.
- 12-methyl-3-hydroxy-tridecanoyl-ACP → 12-methyl-trans-tridec-2-enoyl-ACP + Water in the cytoplasm. 12-methyl-3-hydroxy-tridecanoyl-ACP hydro-lyase (EC 4.2.1.59), encoded by 537970.15.peg.255. MetaNetX MNXR27701.
- 12-methyl-trans-tridec-2-enoyl-ACP + proton + Nicotinamide adenine dinucleotide - reduced → 12-methyl-tridecanoyl-ACP + Nicotinamide adenine dinucleotide in the cytoplasm. 12-methyl-trans-tridec-2-enoyl-ACPNAD+ oxidoreductase (A-specific) (EC 1.3.1.9), encoded by 537970.15.peg.481. MetaNetX MNXR27723.
- 12-methyl-tridecanoyl-ACP + proton + Malonyl-[acyl-carrier protein] → 14-methyl-3-oxo-pentadecanoyl-ACP + acyl carrier protein + Carbon dioxide in the cytoplasm. 12-methyl-tridecanoyl-ACPmalonyl-[acyl-carrier-protein] C-acyltransferase (decarboxylating) (EC 2.3.1.41), encoded by 537970.15.peg.115 and 537970.15.peg.66. MetaNetX MNXR47573.
- 14-methyl-3-oxo-pentadecanoyl-ACP + proton + Nicotinamide adenine dinucleotide phosphate - reduced ⇌ 14-methyl-3-hydroxy-pentadecanoyl-ACP + Nicotinamide adenine dinucleotide phosphate in the cytoplasm. 14-methyl-3-oxo-pentadecanoyl-ACPNADP+ oxidoreductase (EC 1.1.1.100), encoded by 537970.15.peg.167 or 537970.15.peg.665 or 537970.15.peg.68 or 537970.15.peg.1482. MetaNetX MNXR27704.
- 14-methyl-3-hydroxy-pentadecanoyl-ACP → 14-methyl-trans-pentadec-2-enoyl-ACP + Water in the cytoplasm. 14-methyl-3-hydroxy-pentadecanoyl-ACP hydro-lyase (EC 4.2.1.59), encoded by 537970.15.peg.255. MetaNetX MNXR27705.
- 14-methyl-trans-pentadec-2-enoyl-ACP + proton + Nicotinamide adenine dinucleotide - reduced → 14-methyl-pentadecanoyl-ACP + Nicotinamide adenine dinucleotide in the cytoplasm. 14-methyl-trans-pentadec-2-enoyl-ACPNAD+ oxidoreductase (A-specific) (EC 1.3.1.9), encoded by 537970.15.peg.481. MetaNetX MNXR27724.
- 3-methylbutanoyl-ACP,isovaleryl-ACP + proton + Malonyl-[acyl-carrier protein] → 5-methyl-3-oxo-hexanoyl-ACP + acyl carrier protein + Carbon dioxide in the cytoplasm. 3-methylbutanoyl-ACPmalonyl-[acyl-carrier-protein] C-acyltransferase (decarboxylating) (EC 2.3.1.41), encoded by 537970.15.peg.115 and 537970.15.peg.66. MetaNetX MNXR47561.
- 5-methyl-3-oxo-hexanoyl-ACP + proton + Nicotinamide adenine dinucleotide phosphate - reduced ⇌ 5-methyl-3-hydroxy-hexanoyl-ACP + Nicotinamide adenine dinucleotide phosphate in the cytoplasm. 5-methyl-3-oxo-hexanoyl-ACPNADP+ oxidoreductase (EC 1.1.1.100), encoded by 537970.15.peg.167 or 537970.15.peg.665 or 537970.15.peg.68 or 537970.15.peg.1482. MetaNetX MNXR27659.
- 5-methyl-3-hydroxy-hexanoyl-ACP → 5-methyl-trans-hex-2-enoyl-ACP + Water in the cytoplasm. 5-methyl-3-hydroxy-hexanoyl-ACP hydro-lyase (EC 4.2.1.59), encoded by 537970.15.peg.255. MetaNetX MNXR27660.
- 5-methyl-trans-hex-2-enoyl-ACP + proton + Nicotinamide adenine dinucleotide - reduced → 5-methyl-hexanoyl-ACP + Nicotinamide adenine dinucleotide in the cytoplasm. 5-methyl-trans-hex-2-enoyl-ACPNAD+ oxidoreductase (A-specific) (EC 1.3.1.9), encoded by 537970.15.peg.481. MetaNetX MNXR27713.
- 5-methyl-hexanoyl-ACP + proton + Malonyl-[acyl-carrier protein] → 7-methyl-3-oxo-octanoyl-ACP + acyl carrier protein + Carbon dioxide in the cytoplasm. 5-methyl-hexanoyl-ACPmalonyl-[acyl-carrier-protein] C-acyltransferase (decarboxylating) (EC 2.3.1.41), encoded by 537970.15.peg.115 and 537970.15.peg.66. MetaNetX MNXR47562.
- 7-methyl-3-oxo-octanoyl-ACP + proton + Nicotinamide adenine dinucleotide phosphate - reduced ⇌ 7-methyl-3-hydroxy-octanoyl-ACP + Nicotinamide adenine dinucleotide phosphate in the cytoplasm. 7-methyl-3-oxo-octanoyl-ACPNADP+ oxidoreductase (EC 1.1.1.100), encoded by 537970.15.peg.167 or 537970.15.peg.665 or 537970.15.peg.68 or 537970.15.peg.1482. MetaNetX MNXR27663.
- 7-methyl-3-hydroxy-octanoyl-ACP → 7-methyl-trans-oct-2-enoyl-ACP + Water in the cytoplasm. 7-methyl-3-hydroxy-octanoyl-ACP hydro-lyase (EC 4.2.1.59), encoded by 537970.15.peg.255. MetaNetX MNXR27664.
- 7-methyl-trans-oct-2-enoyl-ACP + proton + Nicotinamide adenine dinucleotide - reduced → 7-methyl-octanoyl-ACP + Nicotinamide adenine dinucleotide in the cytoplasm. 7-methyl-trans-oct-2-enoyl-ACPNAD+ oxidoreductase (A-specific) (EC 1.3.1.9), encoded by 537970.15.peg.481. MetaNetX MNXR27714.
- 7-methyl-octanoyl-ACP + proton + Malonyl-[acyl-carrier protein] → 9-methyl-3-oxo-decanoyl-ACP + acyl carrier protein + Carbon dioxide in the cytoplasm. 7-methyl-octanoyl-ACPmalonyl-[acyl-carrier-protein] C-acyltransferase (decarboxylating) (EC 2.3.1.41), encoded by 537970.15.peg.115 and 537970.15.peg.66. MetaNetX MNXR47563.
- 9-methyl-3-oxo-decanoyl-ACP + proton + Nicotinamide adenine dinucleotide phosphate - reduced ⇌ 9-methyl-3-hydroxy-decanoyl-ACP + Nicotinamide adenine dinucleotide phosphate in the cytoplasm. 9-methyl-3-oxo-decanoyl-ACPNADP+ oxidoreductase (EC 1.1.1.100), encoded by 537970.15.peg.167 or 537970.15.peg.665 or 537970.15.peg.68 or 537970.15.peg.1482. MetaNetX MNXR27667.
- 9-methyl-3-hydroxy-decanoyl-ACP → 9-methyl-trans-dec-2-enoyl-ACP + Water in the cytoplasm. 9-methyl-3-hydroxy-decanoyl-ACP hydro-lyase (EC 4.2.1.59), encoded by 537970.15.peg.255. MetaNetX MNXR27668.
- 9-methyl-trans-dec-2-enoyl-ACP + proton + Nicotinamide adenine dinucleotide - reduced → 9-methyl-decanoyl-ACP + Nicotinamide adenine dinucleotide in the cytoplasm. 9-methyl-trans-dec-2-enoyl-ACPNAD+ oxidoreductase (A-specific) (EC 1.3.1.9), encoded by 537970.15.peg.481. MetaNetX MNXR27715.
- 9-methyl-decanoyl-ACP + proton + Malonyl-[acyl-carrier protein] → 11-methyl-3-oxo-dodecanoyl-ACP + acyl carrier protein + Carbon dioxide in the cytoplasm. 9-methyl-decanoyl-ACPmalonyl-[acyl-carrier-protein] C-acyltransferase (decarboxylating) (EC 2.3.1.41), encoded by 537970.15.peg.115 and 537970.15.peg.66. MetaNetX MNXR47564.
- 11-methyl-3-oxo-dodecanoyl-ACP + proton + Nicotinamide adenine dinucleotide phosphate - reduced ⇌ 11-methyl-3-hydroxy-dodecanoyl-ACP + Nicotinamide adenine dinucleotide phosphate in the cytoplasm. 11-methyl-3-oxo-dodecanoyl-ACPNADP+ oxidoreductase (EC 1.1.1.100), encoded by 537970.15.peg.167 or 537970.15.peg.665 or 537970.15.peg.68 or 537970.15.peg.1482. MetaNetX MNXR27671.
- 11-methyl-3-hydroxy-dodecanoyl-ACP → 11-methyl-trans-dodec-2-enoyl-ACP + Water in the cytoplasm. 11-methyl-3-hydroxy-dodecanoyl-ACP hydro-lyase (EC 4.2.1.59), encoded by 537970.15.peg.255. MetaNetX MNXR27672.
- 11-methyl-trans-dodec-2-enoyl-ACP + proton + Nicotinamide adenine dinucleotide - reduced → 11-methyl-dodecanoyl-ACP + Nicotinamide adenine dinucleotide in the cytoplasm. 11-methyl-trans-dodec-2-enoyl-ACPNAD+ oxidoreductase (A-specific) (EC 1.3.1.9), encoded by 537970.15.peg.481. MetaNetX MNXR27716.
- 11-methyl-dodecanoyl-ACP + proton + Malonyl-[acyl-carrier protein] → 13-methyl-3-oxo-tetra-decanoyl-ACP + acyl carrier protein + Carbon dioxide in the cytoplasm. 11-methyl-dodecanoyl-ACPmalonyl-[acyl-carrier-protein] C-acyltransferase (decarboxylating) (EC 2.3.1.41), encoded by 537970.15.peg.115 and 537970.15.peg.66. MetaNetX MNXR47565.
- 13-methyl-3-oxo-tetra-decanoyl-ACP + proton + Nicotinamide adenine dinucleotide phosphate - reduced ⇌ 13-methyl-3-hydroxy-tetra-decanoyl-ACP + Nicotinamide adenine dinucleotide phosphate in the cytoplasm. 13-methyl-3-oxo-tetra-decanoyl-ACPNADP+ oxidoreductase (EC 1.1.1.100), encoded by 537970.15.peg.167 or 537970.15.peg.665 or 537970.15.peg.68 or 537970.15.peg.1482. MetaNetX MNXR27675.
- 13-methyl-3-hydroxy-tetra-decanoyl-ACP → 13-methyl-trans-tetra-dec-2-enoyl-ACP + Water in the cytoplasm. 13-methyl-3-hydroxy-tetra-decanoyl-ACP hydro-lyase (EC 4.2.1.59), encoded by 537970.15.peg.255. MetaNetX MNXR27676.
- 13-methyl-trans-tetra-dec-2-enoyl-ACP + proton + Nicotinamide adenine dinucleotide - reduced → 13-methyl-tetra-decanoyl-ACP + Nicotinamide adenine dinucleotide in the cytoplasm. 13-methyl-trans-tetra-dec-2-enoyl-ACPNAD+ oxidoreductase (A-specific) (EC 1.3.1.9), encoded by 537970.15.peg.481. MetaNetX MNXR27717.
- 13-methyl-tetra-decanoyl-ACP + proton + Malonyl-[acyl-carrier protein] → 15-methyl-3-oxo-hexa-decanoyl-ACP + acyl carrier protein + Carbon dioxide in the cytoplasm. 13-methyl-tetra-decanoyl-ACPmalonyl-[acyl-carrier-protein] C-acyltransferase (decarboxylating) (EC 2.3.1.41), encoded by 537970.15.peg.115 and 537970.15.peg.66. MetaNetX MNXR47566.
- 15-methyl-3-oxo-hexa-decanoyl-ACP + proton + Nicotinamide adenine dinucleotide phosphate - reduced ⇌ 15-methyl-3-hydroxy-hexa-decanoyl-ACP + Nicotinamide adenine dinucleotide phosphate in the cytoplasm. 15-methyl-3-oxo-hexa-decanoyl-ACPNADP+ oxidoreductase (EC 1.1.1.100), encoded by 537970.15.peg.167 or 537970.15.peg.665 or 537970.15.peg.68 or 537970.15.peg.1482. MetaNetX MNXR27679.
- 15-methyl-3-hydroxy-hexa-decanoyl-ACP → 15-methyl-trans-hexa-dec-2-enoyl-ACP + Water in the cytoplasm. 15-methyl-3-hydroxy-hexa-decanoyl-ACP hydro-lyase (EC 4.2.1.59), encoded by 537970.15.peg.255. MetaNetX MNXR27680.
- 15-methyl-trans-hexa-dec-2-enoyl-ACP + proton + Nicotinamide adenine dinucleotide - reduced → 15-methyl-hexa-decanoyl-ACP + Nicotinamide adenine dinucleotide in the cytoplasm. 15-methyl-trans-hexa-dec-2-enoyl-ACPNAD+ oxidoreductase (A-specific) (EC 1.3.1.9), encoded by 537970.15.peg.481. MetaNetX MNXR27718.
- 2-methylbutanoyl-ACP,2-methylbutyryl-ACP + proton + Malonyl-[acyl-carrier protein] → 4-methyl-3-oxo-hexanoyl-ACP + acyl carrier protein + Carbon dioxide in the cytoplasm. 4-methyl-3-oxo-hexanoyl-ACPmalonyl-[acyl-carrier-protein] C-acyltransferase (decarboxylating) (EC 2.3.1.41), encoded by 537970.15.peg.115 and 537970.15.peg.66. MetaNetX MNXR47554.
- 4-methyl-3-oxo-hexanoyl-ACP + proton + Nicotinamide adenine dinucleotide phosphate - reduced ⇌ 4-methyl-3-hydroxy-hexanoyl-ACP + Nicotinamide adenine dinucleotide phosphate in the cytoplasm. 4-methyl-3-oxo-hexanoyl-ACPNADP+ oxidoreductase (EC 1.1.1.100), encoded by 537970.15.peg.167 or 537970.15.peg.665 or 537970.15.peg.68 or 537970.15.peg.1482. MetaNetX MNXR27634.
- 4-methyl-3-hydroxy-hexanoyl-ACP → 4-methyl-trans-hex-2-enoyl-ACP + Water in the cytoplasm. 4-methyl-3-hydroxy-hexanoyl-ACP hydro-lyase (EC 4.2.1.59), encoded by 537970.15.peg.255. MetaNetX MNXR27635.
- 4-methyl-trans-hex-2-enoyl-ACP + proton + Nicotinamide adenine dinucleotide - reduced → 4-methyl-hexanoyl-ACP + Nicotinamide adenine dinucleotide in the cytoplasm. 4-methyl-trans-hex-2-enoyl-ACPNAD+ oxidoreductase (A-specific) (EC 1.3.1.9), encoded by 537970.15.peg.481. MetaNetX MNXR27707.
- 4-methyl-hexanoyl-ACP + proton + Malonyl-[acyl-carrier protein] → 6-methyl-3-oxo-octanoyl-ACP + acyl carrier protein + Carbon dioxide in the cytoplasm. 4-methyl-hexanoyl-ACPmalonyl-[acyl-carrier-protein] C-acyltransferase (decarboxylating) (EC 2.3.1.41), encoded by 537970.15.peg.115 and 537970.15.peg.66. MetaNetX MNXR47555.
- 6-methyl-3-oxo-octanoyl-ACP + proton + Nicotinamide adenine dinucleotide phosphate - reduced ⇌ 6-methyl-3-hydroxy-octanoyl-ACP + Nicotinamide adenine dinucleotide phosphate in the cytoplasm. 6-methyl-3-oxo-octanoyl-ACPNADP+ oxidoreductase (EC 1.1.1.100), encoded by 537970.15.peg.167 or 537970.15.peg.665 or 537970.15.peg.68 or 537970.15.peg.1482. MetaNetX MNXR27638.
- 6-methyl-3-hydroxy-octanoyl-ACP → 6-methyl-trans-oct-2-enoyl-ACP + Water in the cytoplasm. 6-methyl-3-hydroxy-octanoyl-ACP hydro-lyase (EC 4.2.1.59), encoded by 537970.15.peg.255. MetaNetX MNXR27639.
- 6-methyl-trans-oct-2-enoyl-ACP + proton + Nicotinamide adenine dinucleotide - reduced → 6-methyl-octanoyl-ACP + Nicotinamide adenine dinucleotide in the cytoplasm. 6-methyl-trans-oct-2-enoyl-ACPNAD+ oxidoreductase (A-specific) (EC 1.3.1.9), encoded by 537970.15.peg.481. MetaNetX MNXR27708.
- 6-methyl-octanoyl-ACP + proton + Malonyl-[acyl-carrier protein] → 8-methyl-3-oxo-decanoyl-ACP + acyl carrier protein + Carbon dioxide in the cytoplasm. 6-methyl-octanoyl-ACPmalonyl-[acyl-carrier-protein] C-acyltransferase (decarboxylating) (EC 2.3.1.41), encoded by 537970.15.peg.115 and 537970.15.peg.66. MetaNetX MNXR47556.
- 8-methyl-3-oxo-decanoyl-ACP + proton + Nicotinamide adenine dinucleotide phosphate - reduced ⇌ 8-methyl-3-hydroxy-decanoyl-ACP + Nicotinamide adenine dinucleotide phosphate in the cytoplasm. 8-methyl-3-oxo-decanoyl-ACPNADP+ oxidoreductase (EC 1.1.1.100), encoded by 537970.15.peg.167 or 537970.15.peg.665 or 537970.15.peg.68 or 537970.15.peg.1482. MetaNetX MNXR27642.
- 8-methyl-3-hydroxy-decanoyl-ACP → 8-methyl-trans-dec-2-enoyl-ACP + Water in the cytoplasm. 8-methyl-3-hydroxy-decanoyl-ACP hydro-lyase (EC 4.2.1.59), encoded by 537970.15.peg.255. MetaNetX MNXR27643.
- 8-methyl-trans-dec-2-enoyl-ACP + proton + Nicotinamide adenine dinucleotide - reduced → 8-methyl-decanoyl-ACP + Nicotinamide adenine dinucleotide in the cytoplasm. 8-methyl-trans-dec-2-enoyl-ACPNAD+ oxidoreductase (A-specific) (EC 1.3.1.9), encoded by 537970.15.peg.481. MetaNetX MNXR27709.
- 8-methyl-decanoyl-ACP + proton + Malonyl-[acyl-carrier protein] → 10-methyl-3-oxo-dodecanoyl-ACP + acyl carrier protein + Carbon dioxide in the cytoplasm. 8-methyl-decanoyl-ACPmalonyl-[acyl-carrier-protein] C-acyltransferase (decarboxylating) (EC 2.3.1.41), encoded by 537970.15.peg.115 and 537970.15.peg.66. MetaNetX MNXR47557.
- 10-methyl-3-oxo-dodecanoyl-ACP + proton + Nicotinamide adenine dinucleotide phosphate - reduced ⇌ 10-methyl-3-hydroxy-dodecanoyl-ACP + Nicotinamide adenine dinucleotide phosphate in the cytoplasm. 10-methyl-3-oxo-dodecanoyl-ACPNADP+ oxidoreductase (EC 1.1.1.100), encoded by 537970.15.peg.167 or 537970.15.peg.665 or 537970.15.peg.68 or 537970.15.peg.1482. MetaNetX MNXR27646.
- 10-methyl-3-hydroxy-dodecanoyl-ACP → 10-methyl-trans-dodec-2-enoyl-ACP + Water in the cytoplasm. 10-methyl-3-hydroxy-dodecanoyl-ACP hydro-lyase (EC 4.2.1.59), encoded by 537970.15.peg.255. MetaNetX MNXR27647.
- 10-methyl-trans-dodec-2-enoyl-ACP + proton + Nicotinamide adenine dinucleotide - reduced → 10-methyl-dodecanoyl-ACP + Nicotinamide adenine dinucleotide in the cytoplasm. 10-methyl-trans-dodec-2-enoyl-ACPNAD+ oxidoreductase (A-specific) (EC 1.3.1.9), encoded by 537970.15.peg.481. MetaNetX MNXR27710.
- 10-methyl-dodecanoyl-ACP + proton + Malonyl-[acyl-carrier protein] → 12-methyl-3-oxo-tetra-decanoyl-ACP + acyl carrier protein + Carbon dioxide in the cytoplasm. 10-methyl-dodecanoyl-ACPmalonyl-[acyl-carrier-protein] C-acyltransferase (decarboxylating) (EC 2.3.1.41), encoded by 537970.15.peg.115 and 537970.15.peg.66. MetaNetX MNXR47558.
- 12-methyl-3-oxo-tetra-decanoyl-ACP + proton + Nicotinamide adenine dinucleotide phosphate - reduced ⇌ 12-methyl-3-hydroxy-tetra-decanoyl-ACP + Nicotinamide adenine dinucleotide phosphate in the cytoplasm. 12-methyl-3-oxo-tetra-decanoyl-ACPNADP+ oxidoreductase (EC 1.1.1.100), encoded by 537970.15.peg.167 or 537970.15.peg.665 or 537970.15.peg.68 or 537970.15.peg.1482. MetaNetX MNXR27650.
- 12-methyl-3-hydroxy-tetra-decanoyl-ACP → 12-methyl-trans-tetra-dec-2-enoyl-ACP + Water in the cytoplasm. 12-methyl-3-hydroxy-tetra-decanoyl-ACP hydro-lyase (EC 4.2.1.59), encoded by 537970.15.peg.255. MetaNetX MNXR27651.
- 12-methyl-trans-tetra-dec-2-enoyl-ACP + proton + Nicotinamide adenine dinucleotide - reduced → 12-methyl-tetra-decanoyl-ACP + Nicotinamide adenine dinucleotide in the cytoplasm. 12-methyl-trans-tetra-dec-2-enoyl-ACPNAD+ oxidoreductase (A-specific) (EC 1.3.1.9), encoded by 537970.15.peg.481. MetaNetX MNXR27711.
- 12-methyl-tetra-decanoyl-ACP + proton + Malonyl-[acyl-carrier protein] → 14-methyl-3-oxo-hexa-decanoyl-ACP + acyl carrier protein + Carbon dioxide in the cytoplasm. 12-methyl-tetra-decanoyl-ACPmalonyl-[acyl-carrier-protein] C-acyltransferase (decarboxylating) (EC 2.3.1.41), encoded by 537970.15.peg.115 and 537970.15.peg.66. MetaNetX MNXR47559.
- 14-methyl-3-oxo-hexa-decanoyl-ACP + proton + Nicotinamide adenine dinucleotide phosphate - reduced ⇌ 14-methyl-3-hydroxy-hexa-decanoyl-ACP + Nicotinamide adenine dinucleotide phosphate in the cytoplasm. 14-methyl-3-oxo-hexa-decanoyl-ACPNADP+ oxidoreductase (EC 1.1.1.100), encoded by 537970.15.peg.167 or 537970.15.peg.665 or 537970.15.peg.68 or 537970.15.peg.1482. MetaNetX MNXR27654.
- 14-methyl-3-hydroxy-hexa-decanoyl-ACP → 14-methyl-trans-hexa-dec-2-enoyl-ACP + Water in the cytoplasm. 14-methyl-3-hydroxy-hexa-decanoyl-ACP hydro-lyase (EC 4.2.1.59), encoded by 537970.15.peg.255. MetaNetX MNXR27655.
- 14-methyl-trans-hexa-dec-2-enoyl-ACP + proton + Nicotinamide adenine dinucleotide - reduced → 14-methyl-hexa-decanoyl-ACP + Nicotinamide adenine dinucleotide in the cytoplasm. 14-methyl-trans-hexa-dec-2-enoyl-ACPNAD+ oxidoreductase (A-specific) (EC 1.3.1.9), encoded by 537970.15.peg.481. MetaNetX MNXR27712.
- proton + Nicotinamide adenine dinucleotide - reduced + trans-Oct-2-enoyl-CoA → Nicotinamide adenine dinucleotide + Octanoyl-CoA (n-C8:0CoA) in the cytoplasm. acyl-CoA dehydrogenase (octanoyl-CoA), reversed (EC 1.3.8.7, 1.3.8.8), encoded by 537970.15.peg.503. MetaNetX MNXR415.
- trans-Dec-2-enoyl-CoA + proton + Nicotinamide adenine dinucleotide - reduced → Decanoyl-CoA (n-C10:0CoA) + Nicotinamide adenine dinucleotide in the cytoplasm. acyl-CoA dehydrogenase (decanoyl-CoA), reversed (EC 1.3.8.7, 1.3.8.8), encoded by 537970.15.peg.503. MetaNetX MNXR417.
- trans-Dodec-2-enoyl-CoA + proton + Nicotinamide adenine dinucleotide - reduced → Dodecanoyl-CoA (n-C12:0CoA) + Nicotinamide adenine dinucleotide in the cytoplasm. acyl-CoA dehydrogenase (dodecanoyl-CoA), reversed (EC 1.3.8.7, 1.3.8.8), encoded by 537970.15.peg.503. MetaNetX MNXR419.
- proton + Nicotinamide adenine dinucleotide - reduced + trans-Tetradec-2-enoyl-CoA → Nicotinamide adenine dinucleotide + Tetradecanoyl-CoA (n-C14:0CoA) in the cytoplasm. acyl-CoA dehydrogenase (tetradecanoyl-CoA), reversed (EC 1.3.8.7, 1.3.8.8), encoded by 537970.15.peg.503. MetaNetX MNXR421.
- ATP + Coenzyme A + tetradecanoate (n-C14:0) ⇌ AMP + Diphosphate + Tetradecanoyl-CoA (n-C14:0CoA) in the cytoplasm. fatty-acid--CoA ligase (tetradecanoate), encoded by 537970.15.peg.120 or 537970.15.peg.168. MetaNetX MNXR99145.
- proton + trans-Hexadec-2-enoyl-CoA + Nicotinamide adenine dinucleotide - reduced → Nicotinamide adenine dinucleotide + Palmitoyl-CoA (n-C16:0CoA) in the cytoplasm. acyl-CoA dehydrogenase (hexadecanoyl-CoA), irreversible (EC 1.3.8.7, 1.3.8.8), encoded by 537970.15.peg.503. MetaNetX MNXR423.
- ATP + Coenzyme A + Hexadecanoate (n-C16:0) → AMP + Palmitoyl-CoA (n-C16:0CoA) + Diphosphate in the cytoplasm. C160 Fatty Acid Activation (EC 6.2.1.3), encoded by 537970.15.peg.120 or 537970.15.peg.168.
- ATP + Coenzyme A + Hexadecenoate (n-C16:1) ⇌ AMP + Hexadecenoyl-CoA (n-C16:1CoA) + Diphosphate in the cytoplasm. Fatty-Acid- Coenzyme A Ligase (Hexadecenoate), encoded by 537970.15.peg.120 or 537970.15.peg.168. MetaNetX MNXR99156.
- ATP + Coenzyme A + octadecanoate (n-C18:0) → AMP + Diphosphate + Stearoyl-CoA (n-C18:0CoA) in the cytoplasm. C180 Fatty Acid Activation (EC 6.2.1.3), encoded by 537970.15.peg.120 or 537970.15.peg.168.
- ATP + Coenzyme A + octadecenoate (n-C18:1) → AMP + Octadecenoyl-CoA (n-C18:1CoA) + Diphosphate in the cytoplasm. C181 Fatty Acid Activation (EC 6.2.1.3), encoded by 537970.15.peg.120 or 537970.15.peg.168.
- ATP + Coenzyme A + Fatty acid (Anteiso-C15:0) ⇌ fa4coa,Anteiso-C15:0 CoA Anteisopentadecanoyl-CoA + AMP + Diphosphate in the cytoplasm. fatty-acid--CoA ligase (ANTEISO15) (EC 6.2.1.3), encoded by 537970.15.peg.120 or 537970.15.peg.168. MetaNetX MNXR27602.
- ATP + Coenzyme A + Fatty acid (Anteiso-C17:0) ⇌ fa12coa,Anteiso-C17:0 CoA Anteisoheptadecanoyl-CoA + AMP + Diphosphate in the cytoplasm. fatty-acid--CoA ligase (ANTEISO17) (EC 6.2.1.3), encoded by 537970.15.peg.120 or 537970.15.peg.168. MetaNetX MNXR27605.
- ATP + Coenzyme A + Fatty acid (Iso-C14:0) ⇌ AMP + fa1coa,Iso-C14:0 CoA Isotetradecanoyl-CoA + Diphosphate in the cytoplasm. fatty-acid--CoA ligase (ISO14) (EC 6.2.1.3), encoded by 537970.15.peg.120 or 537970.15.peg.168. MetaNetX MNXR27601.
- ATP + Coenzyme A + Fatty acid (Iso-C15:0) ⇌ AMP + fa3coa,Iso-C15:0 CoA Isopentadecanoyl-CoA + Diphosphate in the cytoplasm. fatty-acid--CoA ligase (ISO15) (EC 6.2.1.3), encoded by 537970.15.peg.120 or 537970.15.peg.168. MetaNetX MNXR27603.
- ATP + Coenzyme A + Fatty acid (iso-C16:0) ⇌ AMP + fa6coa,Iso-C16:0 CoA Isohexadecanoyl-CoA + Diphosphate in the cytoplasm. fatty-acid--CoA ligase (ISO16) (EC 6.2.1.3), encoded by 537970.15.peg.120 or 537970.15.peg.168. MetaNetX MNXR27604.
- ATP + Coenzyme A + Fatty acid (Iso-C17:0) ⇌ AMP + fa11coa, Iso-C17:0 CoA Isoheptadecanoyl-CoA + Diphosphate in the cytoplasm. fatty-acid--CoA ligase (ISO17) (EC 6.2.1.3), encoded by 537970.15.peg.120 or 537970.15.peg.168. MetaNetX MNXR27606.
- Acetyl-ACP + proton + Malonyl-[acyl-carrier protein] → acyl carrier protein + Acetoacetyl-ACP + Carbon dioxide in the cytoplasm. beta-ketoacyl-ACP synthase (EC 2.3.1.41), encoded by 537970.15.peg.115 and 537970.15.peg.66. MetaNetX MNXR83172.
- Acetoacetyl-ACP + proton + Nicotinamide adenine dinucleotide phosphate - reduced ⇌ (3R)-3-Hydroxyacyl-[acyl-carrier protein] + Nicotinamide adenine dinucleotide phosphate in the cytoplasm. 3-oxoacyl-[acyl-carrier-protein] reductase (n-C4:0) (EC 1.1.1.100), encoded by 537970.15.peg.167 or 537970.15.peg.665 or 537970.15.peg.68 or 537970.15.peg.1482. MetaNetX MNXR74285.
- (3R)-3-Hydroxyacyl-[acyl-carrier protein] → But-2-enoyl-[acyl-carrier protein] + Water in the cytoplasm. 3-hydroxyacyl-[acyl-carrier-protein] dehydratase (n-C4:0) (EC 4.2.1.59), encoded by 537970.15.peg.255. MetaNetX MNXR71008.
- But-2-enoyl-[acyl-carrier protein] + proton + Nicotinamide adenine dinucleotide - reduced → Butyryl-ACP (n-C4:0ACP) + Nicotinamide adenine dinucleotide in the cytoplasm. enoyl-[acyl-carrier-protein] reductase (NADH) (n-C4:0) (EC 1.3.1.9), encoded by 537970.15.peg.481.
- Butyryl-ACP (n-C4:0ACP) + proton + Malonyl-[acyl-carrier protein] → 3-Oxohexanoyl-[acyl-carrier protein] + acyl carrier protein + Carbon dioxide in the cytoplasm. 3-oxoacyl-[acyl-carrier-protein] synthase (n-C6:0) (EC 2.3.1.41), encoded by 537970.15.peg.115 and 537970.15.peg.66. MetaNetX MNXR81385.
- 3-Oxohexanoyl-[acyl-carrier protein] + proton + Nicotinamide adenine dinucleotide phosphate - reduced ⇌ (R)-3-Hydroxyhexanoyl-[acyl-carrier protein] + Nicotinamide adenine dinucleotide phosphate in the cytoplasm. 3-oxoacyl-[acyl-carrier-protein] reductase (n-C6:0) (EC 1.1.1.100), encoded by 537970.15.peg.167 or 537970.15.peg.665 or 537970.15.peg.68 or 537970.15.peg.1482. MetaNetX MNXR68190.
- (R)-3-Hydroxyhexanoyl-[acyl-carrier protein] → Water + trans-Hex-2-enoyl-[acyl-carrier protein] in the cytoplasm. 3-hydroxyacyl-[acyl-carrier-protein] dehydratase (n-C6:0) (EC 4.2.1.59), encoded by 537970.15.peg.255. MetaNetX MNXR68177.
- proton + Nicotinamide adenine dinucleotide - reduced + trans-Hex-2-enoyl-[acyl-carrier protein] → Hexanoyl-ACP (n-C6:0ACP) + Nicotinamide adenine dinucleotide in the cytoplasm. enoyl-[acyl-carrier-protein] reductase (NADH) (n-C6:0) (EC 1.3.1.9), encoded by 537970.15.peg.481. MetaNetX MNXR68780.
- proton + Hexanoyl-ACP (n-C6:0ACP) + Malonyl-[acyl-carrier protein] → 3-Oxooctanoyl-[acyl-carrier protein] + acyl carrier protein + Carbon dioxide in the cytoplasm. 3-oxoacyl-[acyl-carrier-protein] synthase (n-C8:0) (EC 2.3.1.41), encoded by 537970.15.peg.115 and 537970.15.peg.66. MetaNetX MNXR81386.
- 3-Oxooctanoyl-[acyl-carrier protein] + proton + Nicotinamide adenine dinucleotide phosphate - reduced ⇌ (R)-3-Hydroxyoctanoyl-[acyl-carrier protein] + Nicotinamide adenine dinucleotide phosphate in the cytoplasm. 3-oxoacyl-[acyl-carrier-protein] reductase (n-C8:0) (EC 1.1.1.100), encoded by 537970.15.peg.167 or 537970.15.peg.665 or 537970.15.peg.68 or 537970.15.peg.1482. MetaNetX MNXR68191.
- (R)-3-Hydroxyoctanoyl-[acyl-carrier protein] → Water + trans-Oct-2-enoyl-[acyl-carrier protein] in the cytoplasm. 3-hydroxyacyl-[acyl-carrier-protein] dehydratase (n-C8:0) (EC 4.2.1.59), encoded by 537970.15.peg.255. MetaNetX MNXR68178.
- proton + Nicotinamide adenine dinucleotide - reduced + trans-Oct-2-enoyl-[acyl-carrier protein] → Nicotinamide adenine dinucleotide + Octanoyl-ACP (n-C8:0ACP) in the cytoplasm. enoyl-[acyl-carrier-protein] reductase (NADH) (n-C8:0) (EC 1.3.1.9), encoded by 537970.15.peg.481. MetaNetX MNXR68782.
- proton + Malonyl-[acyl-carrier protein] + Octanoyl-ACP (n-C8:0ACP) → 3-Oxodecanoyl-[acyl-carrier protein] + acyl carrier protein + Carbon dioxide in the cytoplasm. 3-oxoacyl-[acyl-carrier-protein] synthase (n-C10:0) (EC 2.3.1.41), encoded by 537970.15.peg.115 and 537970.15.peg.66. MetaNetX MNXR81380.
- 3-Oxodecanoyl-[acyl-carrier protein] + proton + Nicotinamide adenine dinucleotide phosphate - reduced ⇌ (R)-3-Hydroxydecanoyl-[acyl-carrier protein] + Nicotinamide adenine dinucleotide phosphate in the cytoplasm. 3-oxoacyl-[acyl-carrier-protein] reductase (n-C10:0) (EC 1.1.1.100), encoded by 537970.15.peg.167 or 537970.15.peg.665 or 537970.15.peg.68 or 537970.15.peg.1482. MetaNetX MNXR68183.
- (R)-3-Hydroxydecanoyl-[acyl-carrier protein] → Water + trans-Dec-2-enoyl-[acyl-carrier protein] in the cytoplasm. 3-hydroxyacyl-[acyl-carrier-protein] dehydratase (n-C10:0) (EC 4.2.1.59), encoded by 537970.15.peg.255. MetaNetX MNXR68167.
- proton + Nicotinamide adenine dinucleotide - reduced + trans-Dec-2-enoyl-[acyl-carrier protein] → Decanoyl-ACP (n-C10:0ACP) + Nicotinamide adenine dinucleotide in the cytoplasm. enoyl-[acyl-carrier-protein] reductase (NADH) (n-C10:0) (EC 1.3.1.9), encoded by 537970.15.peg.481. MetaNetX MNXR68768.
- Decanoyl-ACP (n-C10:0ACP) + proton + Malonyl-[acyl-carrier protein] → 3-Oxododecanoyl-[acyl-carrier protein] + acyl carrier protein + Carbon dioxide in the cytoplasm. 3-oxoacyl-[acyl-carrier-protein] synthase (n-C12:0) (EC 2.3.1.41), encoded by 537970.15.peg.115 and 537970.15.peg.66. MetaNetX MNXR81381.
- 3-Oxododecanoyl-[acyl-carrier protein] + proton + Nicotinamide adenine dinucleotide phosphate - reduced ⇌ (R)-3-Hydroxydodecanoyl-[acyl-carrier protein] + Nicotinamide adenine dinucleotide phosphate in the cytoplasm. 3-oxoacyl-[acyl-carrier-protein] reductase (n-C12:0) (EC 1.1.1.100), encoded by 537970.15.peg.167 or 537970.15.peg.665 or 537970.15.peg.68 or 537970.15.peg.1482. MetaNetX MNXR68184.
- (R)-3-Hydroxydodecanoyl-[acyl-carrier protein] → Water + trans-Dodec-2-enoyl-[acyl-carrier protein] in the cytoplasm. 3-hydroxyacyl-[acyl-carrier-protein] dehydratase (n-C12:0) (EC 4.2.1.59), encoded by 537970.15.peg.255. MetaNetX MNXR68168.
- proton + Nicotinamide adenine dinucleotide - reduced + trans-Dodec-2-enoyl-[acyl-carrier protein] → Dodecanoyl-ACP (n-C12:0ACP) + Nicotinamide adenine dinucleotide in the cytoplasm. enoyl-[acyl-carrier-protein] reductase (NADH) (n-C12:0) (EC 1.3.1.9), encoded by 537970.15.peg.481. MetaNetX MNXR68770.
- Dodecanoyl-ACP (n-C12:0ACP) + proton + Malonyl-[acyl-carrier protein] → 3-Oxotetradecanoyl-[acyl-carrier protein] + acyl carrier protein + Carbon dioxide in the cytoplasm. 3-oxoacyl-[acyl-carrier-protein] synthase (n-C14:0) (EC 2.3.1.41), encoded by 537970.15.peg.115 and 537970.15.peg.66. MetaNetX MNXR81382.
- 3-Oxotetradecanoyl-[acyl-carrier protein] + proton + Nicotinamide adenine dinucleotide phosphate - reduced ⇌ (R)-3-Hydroxytetradecanoyl-[acyl-carrier protein] + Nicotinamide adenine dinucleotide phosphate in the cytoplasm. 3-oxoacyl-[acyl-carrier-protein] reductase (n-C14:0) (EC 1.1.1.100), encoded by 537970.15.peg.167 or 537970.15.peg.665 or 537970.15.peg.68 or 537970.15.peg.1482. MetaNetX MNXR68185.
- (R)-3-Hydroxytetradecanoyl-[acyl-carrier protein] → Water + trans-Tetradec-2-enoyl-[acyl-carrier protein] in the cytoplasm. 3-hydroxyacyl-[acyl-carrier-protein] dehydratase (n-C14:0) (EC 4.2.1.59), encoded by 537970.15.peg.255. MetaNetX MNXR68170.
- proton + Nicotinamide adenine dinucleotide - reduced + trans-Tetradec-2-enoyl-[acyl-carrier protein] → Myristoyl-ACP (n-C14:0ACP) + Nicotinamide adenine dinucleotide in the cytoplasm. enoyl-[acyl-carrier-protein] reductase (NADH) (n-C14:0) (EC 1.3.1.9), encoded by 537970.15.peg.481. MetaNetX MNXR68773.
- proton + Malonyl-[acyl-carrier protein] + Myristoyl-ACP (n-C14:0ACP) → 3-Oxohexadecanoyl-[acyl-carrier protein] + acyl carrier protein + Carbon dioxide in the cytoplasm. 3-oxoacyl-[acyl-carrier-protein] synthase (n-C16:0) (EC 2.3.1.41), encoded by 537970.15.peg.115 and 537970.15.peg.66. MetaNetX MNXR81383.
- 3-Oxohexadecanoyl-[acyl-carrier protein] + proton + Nicotinamide adenine dinucleotide phosphate - reduced ⇌ R-3-hydroxypalmitoyl-[acyl-carrier protein] + Nicotinamide adenine dinucleotide phosphate in the cytoplasm. 3-oxoacyl-[acyl-carrier-protein] reductase (n-C16:0) (EC 1.1.1.100), encoded by 537970.15.peg.167 or 537970.15.peg.665 or 537970.15.peg.68 or 537970.15.peg.1482. MetaNetX MNXR68186.
- R-3-hydroxypalmitoyl-[acyl-carrier protein] → Water + trans-Hexadec-2-enoyl-[acyl-carrier protein] in the cytoplasm. 3-hydroxyacyl-[acyl-carrier-protein] dehydratase (n-C16:0) (EC 4.2.1.59), encoded by 537970.15.peg.255. MetaNetX MNXR68172.
- proton + Nicotinamide adenine dinucleotide - reduced + trans-Hexadec-2-enoyl-[acyl-carrier protein] → Nicotinamide adenine dinucleotide + Palmitoyl-ACP (n-C16:0ACP) in the cytoplasm. enoyl-[acyl-carrier-protein] reductase (NADH) (n-C16:0) (EC 1.3.1.9), encoded by 537970.15.peg.481. MetaNetX MNXR74372.
- proton + Malonyl-[acyl-carrier protein] + Palmitoyl-ACP (n-C16:0ACP) → 3-Oxooctadecanoyl-[acyl-carrier protein] + acyl carrier protein + Carbon dioxide in the cytoplasm. 3-oxoacyl-[acyl-carrier-protein] synthase (n-C18:0) (EC 2.3.1.41), encoded by 537970.15.peg.115 and 537970.15.peg.66. MetaNetX MNXR79893.
- 3-Oxooctadecanoyl-[acyl-carrier protein] + proton + Nicotinamide adenine dinucleotide phosphate - reduced ⇌ (R)-3-Hydroxyoctadecanoyl-[acyl-carrier protein] + Nicotinamide adenine dinucleotide phosphate in the cytoplasm. 3-oxoacyl-[acyl-carrier-protein] reductase (n-C18:0) (EC 1.1.1.100), encoded by 537970.15.peg.167 or 537970.15.peg.665 or 537970.15.peg.68 or 537970.15.peg.1482. MetaNetX MNXR27735.
- (R)-3-Hydroxyoctadecanoyl-[acyl-carrier protein] → Water + trans-octadec-2-enoyl-[acyl-carrier protein] in the cytoplasm. 3-hydroxyacyl-[acyl-carrier-protein] dehydratase (n-C18:0) (EC 4.2.1.59), encoded by 537970.15.peg.255. MetaNetX MNXR27736.
- proton + Nicotinamide adenine dinucleotide - reduced + trans-octadec-2-enoyl-[acyl-carrier protein] → Nicotinamide adenine dinucleotide + Octadecanoyl-ACP (n-C18:0ACP) in the cytoplasm. enoyl-[acyl-carrier-protein] reductase (NADH) (n-C18:0) (EC 1.3.1.9), encoded by 537970.15.peg.481. MetaNetX MNXR27738.

Genes: 537970.15.peg.255, 537970.15.peg.167, 537970.15.peg.665, 537970.15.peg.68, 537970.15.peg.1482, 537970.15.peg.115, 537970.15.peg.66, 537970.15.peg.503, 537970.15.peg.481, 537970.15.peg.120, 537970.15.peg.168

Subsystem: Fatty acid synthesis